Organism: Neokomagataea tanensis AH13 NBRC 106556, genome GCF_006542335.1 (Alphaproteobacteria); 9 of 9 orthologous groups of one pathway present.

- LpxA, Acyl-[acyl carrier protein]--UDP-N-acetylglucosamine O-acyltransferase (COG1043; EC 2.3.1.129): D5366_RS05875 (WP_141492677.1, 285 aa)
  a (3R)-hydroxyacyl-[ACP] + UDP-N-acetyl-alpha-D-glucosamine = a UDP-3-O-[(3R)-3-hydroxyacyl]-N-acetyl-alpha-D-glucosamine + holo-[ACP]
- LpxC, UDP-3-O-acyl-N-acetylglucosamine deacetylase (COG0774; EC 3.5.1.108): D5366_RS01330 (WP_141491970.1, 336 aa)
  a UDP-3-O-[(3R)-3-hydroxyacyl]-N-acetyl-alpha-D-glucosamine + H2O = a UDP-3-O-[(3R)-3-hydroxyacyl]-alpha-D-glucosamine + acetate
- LpxD, UDP-3-O-[3-hydroxymyristoyl] glucosamine N-acyltransferase (COG1044; EC 2.3.1.191): D5366_RS05865 (WP_205839568.1, 356 aa)
  a UDP-3-O-[(3R)-3-hydroxyacyl]-alpha-D-glucosamine + a (3R)-hydroxyacyl-[ACP] = a UDP-2-N,3-O-bis[(3R)-3-hydroxyacyl]-alpha-D-glucosamine + holo-[ACP] + H(+)
- LpxB, Lipid A disaccharide synthetase (COG0763; EC 2.4.1.182): D5366_RS00915 (WP_141491898.1, 396 aa)
  a lipid X + a UDP-2-N,3-O-bis[(3R)-3-hydroxyacyl]-alpha-D-glucosamine = a lipid A disaccharide + UDP + H(+)
- LpxK, Tetraacyldisaccharide-1-P 4'-kinase (Lipid A 4'-kinase) (COG1663; EC 2.7.1.130): D5366_RS02825 (WP_141492217.1, 325 aa)
  a lipid A disaccharide + ATP = a lipid IVA + ADP + H(+)
- KdsA, 3-deoxy-D-manno-octulosonic acid (KDO) 8-phosphate synthase (COG2877; EC 2.5.1.55): D5366_RS10615 (WP_141493615.1, 272 aa)
  D-arabinose 5-phosphate + phosphoenolpyruvate + H2O = 3-deoxy-alpha-D-manno-2-octulosonate-8-phosphate + phosphate
- KdsB, CMP-2-keto-3-deoxyoctulosonic acid synthetase (COG1212; EC 2.7.7.38): D5366_RS00325 (WP_170211096.1, 244 aa)
  3-deoxy-alpha-D-manno-oct-2-ulosonate + CTP = CMP-3-deoxy-beta-D-manno-octulosonate + diphosphate
- KdtA, 3-deoxy-D-manno-octulosonic-acid transferase (COG1519; EC 2.4.99.12;EC 2.4.99.13): D5366_RS02820 (WP_141492216.1, 621 aa)
  a lipid IVA + CMP-3-deoxy-beta-D-manno-octulosonate = an alpha-Kdo-(2->6)-lipid IVA + CMP + H(+); an alpha-Kdo-(2->6)-lipid IVA + CMP-3-deoxy-beta-D-manno-octulosonate = an alpha-Kdo-(2->4)-alpha-Kdo-(2->6)-lipid IVA + CMP + H(+)
- LpxP, Palmitoleoyl-ACP: Kdo2-lipid-IV acyltransferase (COG1560; EC 2.3.1.242): D5366_RS02830 (WP_141492218.1, 304 aa)
  (9Z)-hexadecenoyl-[ACP] + alpha-Kdo-(2->4)-alpha-Kdo-(2->6)-lipid IVA (E. coli) = (9Z)-hexadecenoyl-(Kdo)2-lipid IVA (E. coli) + holo-[ACP]

Pathway or system: Lipid A biosynthesis.
